Coenzyme A biosynthesis in Corynebacterium terpenotabidum Y-11

Class: Cofactor biosynthesis. Proteins placed by automatic annotation (unreviewed entries).

Sub-pathway: CoA from (R)-pantothenate
Step 1 of 5: pantothenate kinase (EC 2.7.1.33). Genes: coaA (A606_07880, S4XF98)
  (R)-pantothenate + ATP = (R)-4'-phosphopantothenate + ADP + H(+) [RHEA:16373]
Step 3 of 5: phosphopantothenoylcysteine decarboxylase (EC 4.1.1.36); phosphopantothenate--cysteine ligase (CTP) (EC 6.3.2.5). Genes: coaBC (A606_05910, S4XE44)
  N-[(R)-4-phosphopantothenoyl]-L-cysteine + H(+) = (R)-4'-phosphopantetheine + CO2 [RHEA:16793]
  (R)-4'-phosphopantothenate + L-cysteine + CTP = N-[(R)-4-phosphopantothenoyl]-L-cysteine + CMP + diphosphate + H(+) [RHEA:19397]
Step 4 of 5: pantetheine-phosphate adenylyltransferase (EC 2.7.7.3). Genes: coaD (A606_07000, S4XD29)
  (R)-4'-phosphopantetheine + ATP + H(+) = 3'-dephospho-CoA + diphosphate [RHEA:19801]
Step 5 of 5: dephospho-CoA kinase (EC 2.7.1.24). Genes: coaE (A606_05015, S4XC02)
  3'-dephospho-CoA + ATP = ADP + CoA + H(+) [RHEA:18245]
